One subsystem of Gut microbiome atlas model msp_0395, a genome-scale metabolic model of Brachyspira sp. CAG:700 (metagenomic species pangenome msp_0395): 6 reactions.
The model file names no subsystems; reactions are grouped by the subsystem or pathway that their identifiers have in BiGG, VMH, KEGG or MetaCyc, so a group may be only a fragment of its pathway.

- ATP + L-Glutamate + Tetrahydrofolate → ADP + Phosphate + H+ + THF-L-glutamate in the cytosol. Tetrahydrofolate:L-glutamate gamma-ligase (ADP-forming) (EC 6.3.2.17), no gene assigned.
- ATP + L-Glutamate + Dihydropteroate → ADP + Phosphate + H+ + Dihydrofolate in the cytosol. 7,8-dihydropteroate:L-glutamate ligase (ADP-forming) (EC 6.3.2.12, 6.3.2.17), no gene assigned.
- 7,8-Dihydroneopterin 3'-triphosphate ⇌ H+ + Triphosphate + 6-Pyruvoyltetrahydropterin in the cytosol. 2-Amino-4-hydroxy-6-(erythro-1,2,3-trihydroxypropyl) (EC 4.2.3.12), no gene assigned.
- 3 H2O + 7,8-Dihydroneopterin 3'-triphosphate → 3 Phosphate + 3 H+ + Dihydroneopterin in the cytosol. 2-Amino-4-hydroxy-6-(erythro-1,2,3-trihydroxypropyl) (EC 3.1.3.1), no gene assigned.
- Dihydroneopterin ⇌ Glycolaldehyde + 6-hydroxymethyl dihydropterin in the cytosol. 2-Amino-4-hydroxy-6-(D-erythro-1,2,3-trihydroxypropyl)-7,8- (EC 4.1.2.25), no gene assigned.
- ATP + 6-hydroxymethyl dihydropterin → AMP + 2-Amino-4-hydroxy-6-hydroxymethyl-7-8-dihydropteridinediphosphate in the cytosol. ATP:2-amino-4-hydroxy-6-hydroxymethyl-7,8-dihydropteridine (EC 2.7.6.3), no gene assigned.

Subsystem: Folate biosynthesis